Organism: Arminella tubonensis. Proteins placed by automatic annotation (unreviewed entries).

Sub-pathway: dUMP from dCTP (dUTP route)
Step 2 of 2: dUTP diphosphatase (EC 3.6.1.23). Genes: dut (CPY51_19220, A0A2W4CHP6)
  dUTP + H2O = dUMP + diphosphate + H(+) [RHEA:10248]

Pathway: dUMP biosynthesis (pyrimidine metabolism) in Arminella tubonensis.
